Organism: Actinomyces ruminicola. Proteins placed by automatic annotation (unreviewed entries).

Member: glycerol-3-phosphate dehydrogenase [NAD(P)(+)] (EC 1.1.1.94); glycerol-3-phosphate dehydrogenase (NAD(+)) (EC 1.1.1.8). Genes: gpsA (SAMN05216355_10553, A0A1H0BWR4)
  sn-glycerol 3-phosphate + NAD(+) = dihydroxyacetone phosphate + NADH + H(+) [RHEA:11092]
  sn-glycerol 3-phosphate + NADP(+) = dihydroxyacetone phosphate + NADPH + H(+) [RHEA:11096]

Pathway: glycerophospholipid metabolism (membrane lipid metabolism) in Actinomyces ruminicola.
